A KEGG organism pathway
Organism: Vreelandella aquamarina Althf1 (Prokaryotes > Bacteria > other Gammaproteobacteria > Vreelandella)
Derived from the reference map by orthology, which does not show that the pathway is active here.

[Reaction sequence 1]
Step 1: Pyruvate => (S)-2-Acetolactate. (S)-2-Acetolactate + CO2 <=> 2 Pyruvate (R00226, EC 2.2.1.6). Catalysed by acetolactate synthase I/II/III large subunit: HAALTHF_16870n, HAALTHF_17900n, HAALTHF_17910n; acetolactate synthase I/III small subunit: ilvH (HAALTHF_17920n).
Step 2: (S)-2-Acetolactate <=> 3-Hydroxy-3-methyl-2-oxobutanoic acid (R05071, EC 1.1.1.86). Catalysed by ketol-acid reductoisomerase: HAALTHF_17950n.
Step 3: 3-Hydroxy-3-methyl-2-oxobutanoic acid <=> (R)-2,3-Dihydroxy-3-methylbutanoate. (R)-2,3-Dihydroxy-3-methylbutanoate + NADP+ <=> 3-Hydroxy-3-methyl-2-oxobutanoic acid + NADPH + H+ (R04440, EC 1.1.1.86). Catalysed by ketol-acid reductoisomerase: HAALTHF_17950n.
- Alternative to steps 2-3: (S)-2-Acetolactate => (R)-2,3-Dihydroxy-3-methylbutanoate. (R)-2,3-Dihydroxy-3-methylbutanoate + NADP+ <=> (S)-2-Acetolactate + NADPH + H+ (R04439, EC 1.1.1.86). Catalysed by ketol-acid reductoisomerase: HAALTHF_17950n.
Step 4: (R)-2,3-Dihydroxy-3-methylbutanoate => 3-Methyl-2-oxobutanoic acid. (R)-2,3-Dihydroxy-3-methylbutanoate <=> 3-Methyl-2-oxobutanoic acid + H2O (R04441, EC 4.2.1.9). Catalysed by dihydroxy-acid dehydratase: HAALTHF_26470n, HAALTHF_28700n.
Step 5: 3-Methyl-2-oxobutanoic acid => L-Valine. L-Valine + 2-Oxoglutarate <=> 3-Methyl-2-oxobutanoic acid + L-Glutamate (R01214, EC 2.6.1.42). Catalysed by branched-chain amino acid aminotransferase: HAALTHF_00900n.
Step 6: New starting compound: 2-Oxobutanoate => (S)-2-Aceto-2-hydroxybutanoate. Pyruvate + 2-Oxobutanoate <=> (S)-2-Aceto-2-hydroxybutanoate + CO2 (R08648, EC 2.2.1.6). Catalysed by acetolactate synthase I/II/III large subunit: HAALTHF_16870n, HAALTHF_17900n, HAALTHF_17910n; acetolactate synthase I/III small subunit: ilvH.
Step 7: (S)-2-Aceto-2-hydroxybutanoate <=> (R)-3-Hydroxy-3-methyl-2-oxopentanoate (R05069, EC 1.1.1.86). Catalysed by ketol-acid reductoisomerase: HAALTHF_17950n.
Step 8: (R)-3-Hydroxy-3-methyl-2-oxopentanoate <=> (R)-2,3-Dihydroxy-3-methylpentanoate. (R)-2,3-Dihydroxy-3-methylpentanoate + NADP+ <=> (R)-3-Hydroxy-3-methyl-2-oxopentanoate + NADPH + H+ (R05068, EC 1.1.1.86). Catalysed by ketol-acid reductoisomerase: HAALTHF_17950n.
Step 9: (R)-2,3-Dihydroxy-3-methylpentanoate => (S)-3-Methyl-2-oxopentanoic acid. (R)-2,3-Dihydroxy-3-methylpentanoate <=> (S)-3-Methyl-2-oxopentanoic acid + H2O (R05070, EC 4.2.1.9). Catalysed by dihydroxy-acid dehydratase: HAALTHF_26470n, HAALTHF_28700n.
Step 10: (S)-3-Methyl-2-oxopentanoic acid => L-Isoleucine. L-Isoleucine + 2-Oxoglutarate <=> (S)-3-Methyl-2-oxopentanoic acid + L-Glutamate (R02199, EC 2.6.1.42). Catalysed by branched-chain amino acid aminotransferase: HAALTHF_00900n.

[Reaction sequence 2]
Step 1: 3-Methyl-2-oxobutanoic acid + Acetyl-CoA => alpha-Isopropylmalate. alpha-Isopropylmalate + CoA <=> Acetyl-CoA + 3-Methyl-2-oxobutanoic acid + H2O (R01213, EC 2.3.3.13). Catalysed by 2-isopropylmalate synthase: HAALTHF_22090n, HAALTHF_30580n, HAALTHF_30590n.
Step 2: alpha-Isopropylmalate <=> (2R,3S)-3-Isopropylmalate. alpha-Isopropylmalate <=> 2-Isopropylmaleate + H2O (R03968, EC 4.2.1.33). Catalysed by 3-isopropylmalate/(R)-2-methylmalate dehydratase large subunit: HAALTHF_34310n, HAALTHF_34320n; 3-isopropylmalate/(R)-2-methylmalate dehydratase small subunit: HAALTHF_34330n, HAALTHF_34340n. Then: (2R,3S)-3-Isopropylmalate <=> 2-Isopropylmaleate + H2O (R04001, EC 4.2.1.33). Catalysed by 3-isopropylmalate/(R)-2-methylmalate dehydratase large subunit: HAALTHF_34310n, HAALTHF_34320n; 3-isopropylmalate/(R)-2-methylmalate dehydratase small subunit: HAALTHF_34330n, HAALTHF_34340n.
Step 3: (2R,3S)-3-Isopropylmalate => 4-Methyl-2-oxopentanoate. (2R,3S)-3-Isopropylmalate + NAD+ <=> (2S)-2-Isopropyl-3-oxosuccinate + NADH + H+ (R04426, EC 1.1.1.85). Catalysed by 3-isopropylmalate dehydrogenase: HAALTHF_34360n, HAALTHF_34370n, HAALTHF_41990n. Then: 4-Methyl-2-oxopentanoate + CO2 <=> (2S)-2-Isopropyl-3-oxosuccinate (R01652). Non-enzymatic.

[Reaction sequence 3 (genes listed for only part of it)]
Step 1: Pyruvate => (R)-2-Methylmalate. Reaction R07399. No gene is listed for this step.
Step 2: (R)-2-Methylmalate => 2-Methylmaleate. (R)-2-Methylmalate <=> 2-Methylmaleate + H2O (R03896, EC 4.2.1.35). Catalysed by 3-isopropylmalate/(R)-2-methylmalate dehydratase large subunit: HAALTHF_34310n, HAALTHF_34320n; 3-isopropylmalate/(R)-2-methylmalate dehydratase small subunit: HAALTHF_34330n, HAALTHF_34340n.
Step 3: 2-Methylmaleate => D-erythro-3-Methylmalate. 2-Methylmaleate + H2O <=> D-erythro-3-Methylmalate (R03898, EC 4.2.1.35). Catalysed by 3-isopropylmalate/(R)-2-methylmalate dehydratase large subunit: HAALTHF_34310n, HAALTHF_34320n; 3-isopropylmalate/(R)-2-methylmalate dehydratase small subunit: HAALTHF_34330n, HAALTHF_34340n.
Step 4: D-erythro-3-Methylmalate => 2-Oxobutanoate. 2-Oxobutanoate + CO2 + NADH + H+ <=> D-erythro-3-Methylmalate + NAD+ (R00994, EC 1.1.1.85). Catalysed by 3-isopropylmalate dehydrogenase: HAALTHF_34360n, HAALTHF_34370n, HAALTHF_41990n.

[Further reactions]
- L-Threonine => 2-Oxobutanoate. L-Threonine <=> 2-Oxobutanoate + Ammonia (R00996, EC 4.3.1.19). Catalysed by threonine dehydratase: HAALTHF_08850n, HAALTHF_08860n.
- 3-Methyl-2-oxobutanoic acid <=> L-Valine. L-Valine + Pyruvate <=> 3-Methyl-2-oxobutanoic acid + L-Alanine (R01215, EC 2.6.1.66). Catalysed by alanine-synthesizing transaminase: HAALTHF_47070n.
- L-Leucine <=> 4-Methyl-2-oxopentanoate. L-Leucine + 2-Oxoglutarate <=> 4-Methyl-2-oxopentanoate + L-Glutamate (R01090, EC 2.6.1.42). Catalysed by branched-chain amino acid aminotransferase: HAALTHF_00900n.

Name of this pathway: Valine, leucine and isoleucine biosynthesis - Vreelandella aquamarina Althf1
KEGG pathway haxi00290
Class: Metabolism > Amino acid metabolism

[Modules complete in this genome]
- Valine/isoleucine biosynthesis, pyruvate => valine / 2-oxobutanoate => isoleucine (M00019)
- Isoleucine biosynthesis, threonine => 2-oxobutanoate => isoleucine (M00570)
- Leucine biosynthesis, 2-oxoisovalerate => 2-oxoisocaproate (M00432)
